One subsystem of EMBL GEMs Rhodococcus pyridinivorans SB3094, a genome-scale metabolic model of Rhodococcus pyridinivorans SB3094: 6 reactions and 5 genes.
The model file names no subsystems; reactions are grouped by the subsystem or pathway that their identifiers have in BiGG, VMH, KEGG or MetaCyc, so a group may be only a fragment of its pathway.

- 3-(4-Hydroxyphenyl)pyruvate + O2 → CO2 + Homogentisate in the cytosol. 4 Hydroxyphenylpyruvateoxygen oxidoreductase (EC 1.13.11.27), encoded by hppD.
- O2 + Homogentisate → H+ + 4 Maleylacetoacetate in the cytosol. Homogentisateoxygen 1 2 oxidoreductase  decyclizing (EC 1.13.11.5), encoded by Y013_RS12710.
- 4 Maleylacetoacetate → 4 Fumarylacetoacetate in the cytosol. Maleylacetoacetate isomerase (EC 5.2.1.2), no gene assigned.
- H2O + 4 Fumarylacetoacetate → Acetoacetate + Fumarate + H+ in the cytosol. Fumarylacetoacetase (EC 3.7.1.2), encoded by fahA.
- 2-Hydroxyhepta-2-4-dienedioate ⇌ 2-Oxohept-3-ene-1,7-dioate in the cytosol. 2-hydroxyhepta-2,4-diene-1,7-dioate isomerase, encoded by Y013_RS06490.
- H2O + 2-Oxohept-3-ene-1,7-dioate → 2,4-Dihydroxyhept-2-enedioate in the cytosol. 2-oxo-hept-3-ene-1,7-dioate hydratase (EC 4.2.1.-), encoded by Y013_RS12215.

Genes: hppD, fahA, Y013_RS12710, Y013_RS06490, Y013_RS12215

Subsystem: Tyrosine metabolism